Pathway: NF-kappa B signaling pathway - Neomonachus schauinslandi (Hawaiian monk seal)
KEGG pathway nsu04064
Organism: Neomonachus schauinslandi (Hawaiian monk seal) (Eukaryotes > Animals > Mammals > Carnivora)
The steps and any description are KEGG's general ones. This genome's genes are matched to them by orthology.
Class: Environmental Information Processing > Signal transduction

Nuclear factor-kappa B (NF-kappa B) is the generic name of a family of transcription factors that function as dimers and regulate genes involved in immunity, inflammation and cell survival. There are several pathways leading to NF-kappa B-activation. The canonical pathway is induced by tumour necrosis factor-alpha (TNF-alpha), interleukin-1 (IL-1) or byproducts of bacterial and viral infections. This pathway relies on IKK- mediated IkappaB-alpha phosphorylation on Ser32 and 36, leading to its degradation, which allows the p50/p65 NF-kappa B dimer to enter the nucleus and activate gene transcription. Atypical pathways are IKK-independent and rely on phosphorylation of IkappaB-alpha on Tyr42 or on Ser residues in IkappaB-alpha PEST domain. The non-canonical pathway is triggered by particular members of the TNFR superfamily, such as lymphotoxin-beta (LT-beta) or BAFF. It involves NIK and IKK-alpha-mediated p100 phosphorylation and processing to p52, resulting in nuclear translocation of p52/RelB heterodimers.

[Interactions and regulation (reference wiring, genes placed by orthology)]
* 123325714 [TRAV] binds 110590429 [ZAP70].
* 110590429 [ZAP70] activates LAT by phosphorylation.
* LAT activates PLCG1.
* PRKCQ activates CARD10/CARD11/CARD14 by phosphorylation.
* IL1B activates IL1R1.
* IL1R1 activates the complex of IRAK1/IRAK4 + MYD88 + TRAF6.
* The complex of IRAK1/IRAK4 + MYD88 + TRAF6 activates the complex of TAB1/TAB2/TAB3 + MAP3K7.
* SYK activates BTK by phosphorylation.
* The complex of BTK + BLNK activates PLCG2.
* PRKCB activates CARD10/CARD11/CARD14 by phosphorylation.
* TNF activates TNFRSF1A.
* TNFRSF1A activates the complex of TRAF2/TRAF5 + RIPK1 + TRADD.
* The complex of TRAF2/TRAF5 + RIPK1 + TRADD activates the complex of TAB1/TAB2/TAB3 + MAP3K7.
* EDA activates EDAR.
* EDAR binds EDARADD.
* EDARADD binds TRAF6.
* TRAF6 activates the complex of TAB1/TAB2/TAB3 + MAP3K7.
* EDA activates EDA2R.
* EDA2R binds the complex of TRAF3 + TRAF6.
* The complex of TRAF3 + TRAF6 activates the complex of TAB1/TAB2/TAB3 + MAP3K7.
* BIRC3/BIRC2 ubiquitinates RIPK1.
* CYLD inhibits TRAF6.
* MAP3K7 activates IKBKB by phosphorylation.
* IKBKB phosphorylates NFKBIA.
* NFKBIA dissociates from the complex of NFKB1 + RELA.
* The complex of NFKB1 + RELA induces expression of BIRC3/BIRC2, XIAP, BCL2L1, BCL2, GADD45A/GADD45G/GADD45B, TRAF1/TRAF2, BCL2A1, NFKB2, CXCL8, IL1B, TNF, TNFAIP3, NFKBIA, PTGS2, 110592918 [CCL4], 110591461 [CXCL1_2_3]/110591463 [CXCL1_2_3]/110591473 [CXCL1_2_3] and VCAM1.
* NFKB1 induces expression of CFLAR.
* CD14 activates TLR4.
* TLR4 activates the complex of TIRAP + MYD88 and the complex of TICAM2 + TICAM1.
* The complex of TICAM2 + TICAM1 activates the complex of RIPK1 + TRAF6.
* The complex of RIPK1 + TRAF6 activates the complex of TAB1/TAB2/TAB3 + MAP3K7.
* The complex of TIRAP + MYD88 activates the complex of IRAK1/IRAK4 + TRAF6.
* The complex of IRAK1/IRAK4 + TRAF6 activates the complex of TAB1/TAB2/TAB3 + MAP3K7.
* TRIM25/110572446 [TRIM25] ubiquitinates RIGI.
* RIGI activates TRAF2/TRAF6.
* TRAF2/TRAF6 activates the complex of TAB1/TAB2/TAB3 + MAP3K7.
* PPP1R13L inhibits RELA.
* CD40LG activates CD40.
* CD40 binds TRAF6 and the complex of TRAF2 + TRAF3.
* The complex of TRAF2 + TRAF3 activates MAP3K14.
* MAP3K14 activates CHUK by phosphorylation.
* CHUK activates NFKB2 by phosphorylation.
* BIRC3/BIRC2 ubiquitinates TRAF3.
* CSNK2A1/CSNK2A2/CSNK2B phosphorylates NFKBIA.
* NFKBIA dissociates from the complex of NFKB1 + RELA.
* The complex of NFKB1 + RELA induces expression of BCL2L1 and BCL2A1.
* NFKBIA dissociates from the complex of NFKB1 + RELA.
* The complex of NFKB1 + RELA induces expression of PLAU and BCL2L1.
* TNFSF11 activates TNFRSF11A.
* TNFRSF11A binds the complex of TRAF6 + TRAF2.
* The complex of TRAF6 + TRAF2 activates MAP3K14 and the complex of TAB1/TAB2/TAB3 + MAP3K7.
* The complex of LTA + LTB activates LTBR.
* LTBR binds the complex of TRAF2 + TRAF5 and the complex of TRAF2 + TRAF3.
* The complex of TRAF2 + TRAF5 activates MAP3K14.
* MAP3K14 activates the complex of TAB1/TAB2/TAB3 + MAP3K7.
* The complex of TRAF2 + TRAF3 activates MAP3K14.
* TNFSF14 activates LTBR.
* TNFSF13B activates TNFRSF13C.
* TNFRSF13C binds the complex of TRAF2 + TRAF3.
* The complex of TRAF2 + TRAF3 activates MAP3K14 and BTK.
* BTK activates the complex of IKBKG + CHUK + IKBKB.
* EDA2R binds the complex of TRAF3 + TRAF6.
* The complex of TRAF3 + TRAF6 activates MAP3K14.
* The complex of RELB + NFKB2 induces expression of CCL19, CCL21, CXCL12, TNFSF13B and ICAM1.

[Genes]
* PLCG1 (110579324): LOW QUALITY PROTEIN: 1-phosphatidylinositol 4,5-bisphosphate phosphodiesterase gamma-1 [K01116; EC 3.1.4.11]
* PLAU (110589115): urokinase-type plasminogen activator isoform X1 [K01348; EC 3.4.21.73]
* BCL2 (110577152): apoptosis regulator Bcl-2 isoform X1 [K02161]
* BCL2A1 (110572337): bcl-2-related protein A1 [K02162]
* NFKB1 (110572155): nuclear factor NF-kappa-B p105 subunit isoform X1 [K02580]
* RIPK1 (110586632): receptor-interacting serine/threonine-protein kinase 1 [K02861; EC 2.7.11.1]
* CSNK2A1 (110579431): casein kinase II subunit alpha isoform X1 [K03097; EC 2.7.11.1]
* CSNK2A2 (110594262): casein kinase II subunit alpha' [K03097; EC 2.7.11.1]
* CSNK2B (110586820): casein kinase II subunit beta [K03115]
* TNF (110586713): tumor necrosis factor [K03156]
* LTB (110586662): lymphotoxin-beta [K03157]
* TNFRSF1A (110580878): tumor necrosis factor receptor superfamily member 1A [K03158]
* LTBR (110581090): tumor necrosis factor receptor superfamily member 3 isoform X1 [K03159]
* CD40 (110579528): tumor necrosis factor receptor superfamily member 5 isoform X1 [K03160]
* CD40LG (110575677): CD40 ligand [K03161]
* TRADD (110592808): tumor necrosis factor receptor type 1-associated DEATH domain protein isoform X1 [K03171]
* TRAF1 (110581352): TNF receptor-associated factor 1 [K03172]
* TRAF2 (110581233): TNF receptor-associated factor 2 isoform X1 [K03173; EC 2.3.2.27]
* TRAF3 (110571685): TNF receptor-associated factor 3 isoform X1 [K03174]
* TRAF6 (110576276): TNF receptor-associated factor 6 [K03175; EC 2.3.2.27]
* IL1R1 (110572074): LOW QUALITY PROTEIN: interleukin-1 receptor type 1 [K04386]
* CD14 (110591020): monocyte differentiation antigen CD14 [K04391]
* GADD45A (110571814): growth arrest and DNA damage-inducible protein GADD45 alpha isoform X1 [K04402]
* GADD45G (110584301): growth arrest and DNA damage-inducible protein GADD45 gamma isoform X1 [K04402]
* GADD45B (110593844): growth arrest and DNA damage-inducible protein GADD45 beta isoform X2 [K04402]
* TAB1 (110577941): TGF-beta-activated kinase 1 and MAP3K7-binding protein 1 [K04403]
* TAB2 (110583336): TGF-beta-activated kinase 1 and MAP3K7-binding protein 2 [K04404]
* MAP3K7 (110583654): mitogen-activated protein kinase kinase kinase 7 isoform X2 [K04427; EC 2.7.11.25]
* MAP3K14 (110573171): mitogen-activated protein kinase kinase kinase 14 [K04466; EC 2.7.11.25]
* CHUK (110589216): inhibitor of nuclear factor kappa-B kinase subunit alpha [K04467; EC 2.7.11.10]
* NFKB2 (110589069): nuclear factor NF-kappa-B p100 subunit isoform X1 [K04469]
* IL1B (110587160): interleukin-1 beta [K04519]
* BCL2L1 (110579449): bcl-2-like protein 1 isoform X1 [K04570]
* CFLAR (110592404): CASP8 and FADD-like apoptosis regulator [K04724]
* XIAP (110577355): E3 ubiquitin-protein ligase XIAP isoform X1 [K04725; EC 2.3.2.27]
* ATM (110586182): serine-protein kinase ATM [K04728; EC 2.7.11.1]
* MYD88 (110569660): myeloid differentiation primary response protein MyD88 isoform X2 [K04729]
* IRAK1 (110574588): interleukin-1 receptor-associated kinase 1 isoform X1 [K04730; EC 2.7.11.1]
* IRAK4 (110593539): interleukin-1 receptor-associated kinase 4 [K04733; EC 2.7.11.1]
* NFKBIA (110585142): NF-kappa-B inhibitor alpha isoform X2 [K04734]
* RELA (110575986): transcription factor p65 [K04735]
* TNFRSF11A (110577009): tumor necrosis factor receptor superfamily member 11A [K05147]
* TNFRSF13C (110578227): tumor necrosis factor receptor superfamily member 13C [K05151]
* EDAR (110572021): tumor necrosis factor receptor superfamily member EDAR [K05162]
* EDA2R (110571791): tumor necrosis factor receptor superfamily member 27 isoform X1 [K05163]
* LBP (110579605): lipopolysaccharide-binding protein [K05399]
* LY96 (110578928): lymphocyte antigen 96 isoform X1 [K05400]
* TIRAP (110586242): toll/interleukin-1 receptor domain-containing adapter protein [K05403]
* TICAM2 (110591310): TRIF-related adaptor molecule [K05409]
* LTA (110586793): lymphotoxin-alpha [K05468]
* TNFSF11 (110587728): tumor necrosis factor ligand superfamily member 11 [K05473]
* TNFSF13B (110585882): tumor necrosis factor ligand superfamily member 13B [K05476]
* TNFSF14 (110593940): tumor necrosis factor ligand superfamily member 14 [K05477]
* EDA (110571947): ectodysplasin-A isoform X5 [K05480]
* 110591461: C-X-C motif chemokine 1/2/3 [K05505]
* 110591463: C-X-C motif chemokine 1/2/3 [K05505]
* 110591473: C-X-C motif chemokine 1/2/3 [K05505]
* CCL19 (110581739): C-C motif chemokine 19 [K05512]
* TICAM1 (110593848): TIR domain-containing adapter molecule 1 isoform X1 [K05842]
* LYN (110579039): tyrosine-protein kinase Lyn isoform X1 [K05854; EC 2.7.10.2]
* SYK (110584304): tyrosine-protein kinase SYK [K05855; EC 2.7.10.2]
* LCK (110574851): tyrosine-protein kinase Lck isoform X1 [K05856; EC 2.7.10.2]
* PLCG2 (110593864): 1-phosphatidylinositol 4,5-bisphosphate phosphodiesterase gamma-2 [K05859; EC 3.1.4.11]
* ICAM1 (110593812): intercellular adhesion molecule 1 [K06490]
* VCAM1 (110580623): vascular cell adhesion protein 1 [K06527]
* IKBKB (110573165): inhibitor of nuclear factor kappa-B kinase subunit beta [K07209; EC 2.7.11.10]
* IKBKG (110574194): NF-kappa-B essential modulator [K07210]
* 110590429: tyrosine-protein kinase ZAP-70 [K07360; EC 2.7.10.2]
* LAT (110589908): linker for activation of T-cells family member 1 [K07362]
* CARD11 (110579223): caspase recruitment domain-containing protein 11 [K07367]
* BCL10 (110580363): B-cell CLL/lymphoma 10 [K07368]
* MALT1 (110576994): mucosa-associated lymphoid tissue lymphoma translocation protein 1 [K07369; EC 3.4.22.-]
* BTK (110585603): tyrosine-protein kinase BTK isoform X1 [K07370; EC 2.7.10.2]
* BLNK (110589462): B-cell linker protein isoform X1 [K07371]
* CYLD (110594284): ubiquitin carboxyl-terminal hydrolase CYLD [K08601; EC 3.4.19.12]
* RELB (110572759): transcription factor RelB [K09253]
* TRAF5 (110573917): TNF receptor-associated factor 5 [K09849]
* CXCL8 (110591342): interleukin-8 [K10030]
* CXCL12 (110589684): stromal cell-derived factor 1 isoform X1 [K10031]
* PIDD1 (110580613): leucine-rich repeats and death domain-containing protein [K10130]
* TLR4 (110581529): toll-like receptor 4 [K10160]
* UBE2I (110587909): ubiquitin-conjugating enzyme E2 I [K10577]
* 110572446: tripartite motif-containing protein 25 [K10652; EC 2.3.2.27]
* TRIM25 (110592865): tripartite motif-containing protein 25 [K10652; EC 2.3.2.27]
* 123325714: T cell receptor alpha chain V region [K10784]
* TNFAIP3 (110583100): tumor necrosis factor alpha-induced protein 3 isoform X1 [K11859; EC 3.4.19.12]
* PTGS2 (110573976): prostaglandin G/H synthase 2 [K11987; EC 1.14.99.1]
* RIGI (110581392): antiviral innate immune response receptor RIG-I isoform X1 [K12646; EC 5.6.2.6]
* TAB3 (110594320): TGF-beta-activated kinase 1 and MAP3K7-binding protein 3 [K12793]
* 110592918: C-C motif chemokine 4 isoform X1 [K12964]
* BIRC3 (110586349): baculoviral IAP repeat-containing protein 3 isoform X1 [K16060]
* BIRC2 (110586350): baculoviral IAP repeat-containing protein 2 [K16060]
* CCL21 (110581361): C-C motif chemokine 21 isoform X1 [K16062]
* PIAS4 (110593797): E3 SUMO-protein ligase PIAS4 [K16065; EC 2.3.2.27]
* ERC1 (110580747): ELKS/RAB6-interacting/CAST family member 1 [K16072]
* PRKCQ (110586479): protein kinase C theta type isoform X1 [K18052; EC 2.7.11.13]
* PRKCB (110577506): protein kinase C beta type [K19662; EC 2.7.11.13]
* CARD10 (110578118): caspase recruitment domain-containing protein 10 [K20912]
* CARD14 (110572429): caspase recruitment domain-containing protein 14 [K20913]
* EDARADD (110585997): ectodysplasin-A receptor-associated adapter protein [K23324]
* PARP1 (110571398): poly [ADP-ribose] polymerase 1 isoform X1 [K24070; EC 2.4.2.30]
* PPP1R13L (110572916): RelA-associated inhibitor [K27356]
